Organism: Roseateles toxinivorans. Proteins placed by automatic annotation (unreviewed entries).

Member: trehalose-phosphatase (EC 3.1.3.12). Genes: DES47_104390 (A0A4R6QLJ0)
  alpha,alpha-trehalose 6-phosphate + H2O = alpha,alpha-trehalose + phosphate [RHEA:23420]

Pathway: trehalose biosynthesis (glycan biosynthesis) in Roseateles toxinivorans.
